Glutathione biosynthesis in Tolypothrix bouteillei VB521301

Class: Sulfur metabolism. Proteins placed by automatic annotation (unreviewed entries).

Sub-pathway: glutathione from L-cysteine and L-glutamate
Step 2 of 2: glutathione synthase (EC 6.3.2.3). Genes: gshB (DA73_0400014745, A0A0C1REF6)
  gamma-L-glutamyl-L-cysteine + glycine + ATP = glutathione + ADP + phosphate + H(+) [RHEA:13557]
